Organism: Streptantibioticus cattleyicolor NRRL 8057 DSM 46488, genome GCF_000237305.1 (Actinomycetota); 8 of 13 orthologous groups of one pathway present.

- PanB, Ketopantoate hydroxymethyltransferase (COG0413; EC 2.1.2.11): SCAT_RS14415 (WP_014142105.1, 293 aa)
  (6R)-5,10-methylene-5,6,7,8-tetrahydrofolate + 3-methyl-2-oxobutanoate + H2O = 2-dehydropantoate + (6S)-5,6,7,8-tetrahydrofolate
- PanD, Aspartate 1-decarboxylase (COG0853; EC 4.1.1.11): SCAT_RS03120 (WP_014151114.1, 140 aa)
  L-aspartate + H(+) = beta-alanine + CO2
- GadA, Aspartate 1-decarboxylase (COG0076; EC 4.1.1.11): SCAT_RS00445 (WP_014150550.1, 382 aa), SCAT_RS02730 (WP_014151032.1, 480 aa), SCAT_RS05760 (WP_042507762.1, 503 aa), SCAT_RS13465 (WP_014141902.1, 476 aa), SCAT_RS35005 (WP_014146370.1, 464 aa)
  L-aspartate + H(+) = beta-alanine + CO2
- PanC, Pantothenate synthetase (pantoate--beta-alanine ligase, AMP-forming) (COG0414; EC 6.3.2.1): SCAT_RS20445 (WP_014143366.1, 301 aa)
  (R)-pantoate + beta-alanine + ATP = (R)-pantothenate + AMP + diphosphate + H(+)
- CoaA, Pantothenate kinase (COG1072; EC 2.7.1.33): SCAT_RS08230 (WP_014627193.1, 236 aa), SCAT_RS25320 (WP_014628222.1, 327 aa)
  (R)-pantothenate + ATP = (R)-4'-phosphopantothenate + ADP + H(+)
- CoaBC, Phosphopantothenoylcysteine synthetase (COG0452; EC 4.1.1.36;EC 6.3.2.5): SCAT_RS33510 (WP_014146049.1, 404 aa)
  N-[(R)-4-phosphopantothenoyl]-L-cysteine + H(+) = (R)-4'-phosphopantetheine + CO2; (R)-4'-phosphopantothenate + L-cysteine + CTP = N-[(R)-4-phosphopantothenoyl]-L-cysteine + CMP + diphosphate + H(+)
- CoaD, Phosphopantetheine adenylyltransferase (COG0669; EC 2.7.7.3): SCAT_RS28985 (WP_193789287.1, 160 aa)
  (R)-4'-phosphopantetheine + ATP + H(+) = 3'-dephospho-CoA + diphosphate
- CoaE, Dephospho-CoA kinase (COG0237; EC 2.7.1.24): SCAT_RS13365 (WP_014141882.1, 208 aa)
  3'-dephospho-CoA + ATP = ADP + CoA + H(+)
Not found in this genome: PanE (COG1893), aPPS (COG1701), PanK (COG5146), PoK (COG1829), CAB4 (COG1019)

Pathway or system: Pantothenate/CoA biosynthesis.
